# ABC transporters - Sinorhizobium americanum
KEGG pathway same02010
Organism: Sinorhizobium americanum (Prokaryotes > Bacteria > Alphaproteobacteria > Sinorhizobium)
Genes are placed on KEGG's reference pathway by orthology. The organism may not use every step.
Class: Environmental Information Processing > Membrane transport

[Interactions and regulation (reference wiring, genes placed by orthology)]
  Sulfate/Thiosulfate is linked to the complex of cysA + cysW + cysU + SAMCFNEI73_pB0286 [cysP]/SAMCFNEI73_pC1435 [cysP] (relation type not given).
  Orthophosphate is linked to the complex of pstB + SAMCFNEI73_Ch0502 [pstA]/SAMCFNEI73_pC1781 [pstA] + pstC/SAMCFNEI73_pC1782 [pstC] + pstS/SAMCFNEI73_pC1783 [pstS] (relation type not given).
  Nitrate/Nitrite/Cyanate is linked to the complex of nasD + nrtB + nrtA (relation type not given).
  L-Glutamine is linked to the complex of glnQ + glnP + glnH (relation type not given).
  Orthophosphoric monoester is linked to the complex of phnC + phnE + phoD (relation type not given).
  Taurine is linked to the complex of SAMCFNEI73_pC1186 [tauB] + SAMCFNEI73_pC1187 [tauC] + SAMCFNEI73_pC1185 [tauA] (relation type not given).
  Alkanesulfonate is linked to the complex of ssuB/SAMCFNEI73_pB0266 [ssuB]/SAMCFNEI73_pC1412 [ssuB] + ssuC/SAMCFNEI73_pC1413 [ssuC] + ssuA/SAMCFNEI73_pB0270 [ssuA]/SAMCFNEI73_pC1414 [ssuA] (relation type not given).
  Spermidine/Putrescine is linked to the complex of potA/SAMCFNEI73_pC1562 [potA] + potB + potC/potB/SAMCFNEI73_pC1561 [potC] + nspS group (nspS, potD, SAMCFNEI73_pC1560 [potD], SAMCFNEI73_pC1612 [potD]) (relation type not given).
  Thiamine is linked to the complex of thiQ + thiP + thiB (relation type not given).
  Fe3+ is linked to the complex of potA/SAMCFNEI73_pC0326 [afuC] + SAMCFNEI73_Ch0728 [afuB]/SAMCFNEI73_pC0325 [afuB] + futA group (futA, SAMCFNEI73_Ch2334 [afuA], SAMCFNEI73_pC0324 [afuA], SAMCFNEI73_pC0581 [afuA]) (relation type not given).
  Molybdate is linked to the complex of modC + modB + modA/SAMCFNEI73_pC0236 [modA] (relation type not given).
  L-Cystine is linked to the complex of tcyC + SAMCFNEI73_Ch3658 [tcyB] + SAMCFNEI73_Ch3657 [tcyA] (relation type not given).
  L-Amino acid is linked to the complex of aapP/SAMCFNEI73_Ch2936 [aapP] + aapM/SAMCFNEI73_Ch2935 [aapM]/SAMCFNEI73_pB0194 [aapM] + aapQ/gltJ/SAMCFNEI73_Ch2934 [aapQ] + aapJ/SAMCFNEI73_Ch2933 [aapJ] (relation type not given).
  Mannopine is linked to the complex of attB + potA + attC + potB (relation type not given).
  Putrescine is linked to the complex of potI + potG + potF + potH (relation type not given).
  Maltose/Maltodextrin is linked to smoK group (smoK, aglK, malK, ugpC, lacK, msmX, SAMCFNEI73_pA0081 [malK], SAMCFNEI73_pC1944 [malK], SAMCFNEI73_pC0616 [msmX], SAMCFNEI73_pC0682 [msmX], SAMCFNEI73_pC0773 [msmX], SAMCFNEI73_pC0905 [msmX], SAMCFNEI73_pC1091 [msmX], SAMCFNEI73_pC1171 [msmX], SAMCFNEI73_pC1464 [msmX]) (relation type not given).
  Betaine/Choline/L-Proline is linked to the complex of proV group (proV, opuA, glxA, SAMCFNEI73_pC0405 [proV]) + proW group (proW, opuA, SAMCFNEI73_pC0406 [proW], SAMCFNEI73_pC1806 [proW], SAMCFNEI73_pC1807 [proW]) + prox group (prox, proX, SAMCFNEI73_Ch0588 [proX], SAMCFNEI73_Ch0741 [proX], SAMCFNEI73_Ch0746 [proX], SAMCFNEI73_Ch1107 [proX], SAMCFNEI73_Ch2202 [proX], SAMCFNEI73_Ch2698 [proX], SAMCFNEI73_Ch3064 [proX], SAMCFNEI73_pC0245 [proX]) (relation type not given).
  Betaine/Choline/L-Proline is linked to the complex of SAMCFNEI73_pC0914 [opuA] + SAMCFNEI73_pC0913 [opuBD]/SAMCFNEI73_pC0915 [opuBD] + osmF (relation type not given).
  Galactose oligosaccharide/Cyclomaltodextrin/Maltodextrin is linked to smoK group (relation type not given).
  L-Valine/L-Leucine/L-Isoleucine is linked to the complex of braG group (braG, livF, SAMCFNEI73_Ch3395 [livF], SAMCFNEI73_pC1490 [livF]) + livG group (livG, SAMCFNEI73_Ch3394 [livG], SAMCFNEI73_pC1452 [livG], SAMCFNEI73_pC1489 [livG]) + livM group (livM, braE, SAMCFNEI73_Ch3397 [livM], SAMCFNEI73_pC0870 [livM], SAMCFNEI73_pC1492 [livM], SAMCFNEI73_pC1503 [livM]) + livH group (livH, SAMCFNEI73_Ch1228 [livH], SAMCFNEI73_Ch2420 [livH], SAMCFNEI73_Ch3396 [livH], SAMCFNEI73_pC0869 [livH], SAMCFNEI73_pC1451 [livH], SAMCFNEI73_pC1491 [livH]) + SAMCFNEI73_Ch0977 [livK] group (SAMCFNEI73_Ch0977 [livK], SAMCFNEI73_Ch1908 [livK], SAMCFNEI73_Ch2419 [livK], SAMCFNEI73_Ch2850 [livK], SAMCFNEI73_Ch3393 [livK], SAMCFNEI73_pA0203 [livK], SAMCFNEI73_pC0298 [livK], SAMCFNEI73_pC0868 [livK], SAMCFNEI73_pC1067 [livK], SAMCFNEI73_pC1449 [livK], SAMCFNEI73_pC1488 [livK], SAMCFNEI73_pC1506 [livK]) (relation type not given).
  Melibiose/Raffinose/Isomaltotriose is linked to the complex of aglK group (aglK, ugpC, malK, msmX, SAMCFNEI73_pC0616 [msmX], SAMCFNEI73_pC0682 [msmX], SAMCFNEI73_pC0773 [msmX], SAMCFNEI73_pC0905 [msmX], SAMCFNEI73_pC1091 [msmX], SAMCFNEI73_pC1171 [msmX], SAMCFNEI73_pC1464 [msmX]) + araQ/SAMCFNEI73_Ch0175 [msmG] + SAMCFNEI73_Ch0176 [msmF]/SAMCFNEI73_pC0680 [msmF] + SAMCFNEI73_Ch0177 [msmE]/SAMCFNEI73_pC0679 [msmE] (relation type not given).
  Lactose/L-Arabinose is linked to the complex of lacK + lacG + lacF + lacE (relation type not given).
  Mannitol/D-Sorbitol is linked to the complex of smoK group + SAMCFNEI73_Ch2811 [smoG]/SAMCFNEI73_pA0082 [smoG] + SAMCFNEI73_Ch2812 [smoF]/SAMCFNEI73_pA0083 [smoF] + SAMCFNEI73_Ch2813 [smoE]/SAMCFNEI73_pA0084 [smoE] (relation type not given).
  D-Methionine is linked to the complex of metN + metI + metQ (relation type not given).
  Urea is linked to the complex of livF + livG + SAMCFNEI73_pC0458 [urtC] + SAMCFNEI73_pC0457 [urtB] + amiC (relation type not given).
  Sucrose/Maltose/alpha,alpha-Trehalose is linked to the complex of aglE + aglK group + aglG + aglF (relation type not given).
  Digalacturonate is linked to the complex of araQ + SAMCFNEI73_pC1196 [aguF] + SAMCFNEI73_pC1190 [aguE] (relation type not given).
  Oligopeptide is linked to the complex of SAMCFNEI73_pC0960 [oppF] + oppC + oppB + oppA (relation type not given).
  Dipeptide/Heme/5-Aminolevulinate is linked to the complex of dppF + dppD + dppC + dppB + dppA (relation type not given).
  alpha,alpha-Trehalose/Maltose is linked to the complex of malK group (smoK, aglK, malK, ugpC, lacK, SAMCFNEI73_pA0081 [malK], SAMCFNEI73_pC1944 [malK]) + thuG + thuF + SAMCFNEI73_pC0055 [thuE] (relation type not given).
  Cellobiose is linked to aglK group (relation type not given).
  alpha-1,5-L-Arabinobiose/alpha-1,5-L-Arabinotriose/alpha-1,5-L-Arabinotetraose is linked to aglK group (relation type not given).
  Chitobiose is linked to aglK group (relation type not given).
  Phospholipid is linked to the complex of SAMCFNEI73_Ch2062 [mlaF] + SAMCFNEI73_Ch2063 [mlaE] + SAMCFNEI73_Ch2061 [mlaD] (relation type not given).
  D-Glucose/D-Mannose is linked to the complex of aglK group + SAMCFNEI73_Ch2157 [gtsC]/SAMCFNEI73_Ch3686 [gtsC]/SAMCFNEI73_pC1465 [gtsC] + SAMCFNEI73_Ch2158 [gtsB]/SAMCFNEI73_Ch3685 [gtsB]/SAMCFNEI73_pC1466 [gtsB] + SAMCFNEI73_Ch2159 [gtsA]/SAMCFNEI73_Ch3684 [gtsA]/SAMCFNEI73_pC1467 [gtsA] (relation type not given).
  Adenosine/Inosine/Uridine is linked to the complex of SAMCFNEI73_Ch0188 [bmpA]/SAMCFNEI73_Ch1727 [bmpA] + SAMCFNEI73_Ch0114 [nupC]/SAMCFNEI73_Ch1726 [nupC] + SAMCFNEI73_Ch0112 [nupA]/SAMCFNEI73_Ch1724 [nupA] + SAMCFNEI73_Ch0113 [nupB]/SAMCFNEI73_Ch1725 [nupB] (relation type not given).
  D-Xylose is linked to the complex of rbsA + xylH + xylF (relation type not given).
  AI-2/D-Ribose/D-Xylose is linked to the complex of rbsA group (rbsA, SAMCFNEI73_pA0159 [rbsA], SAMCFNEI73_pC0035 [rbsA], SAMCFNEI73_pC0118 [rbsA], SAMCFNEI73_pC1935 [rbsA], SAMCFNEI73_pC2015 [rbsA]) + rbsC group (rbsC, SAMCFNEI73_pA0158 [rbsC], SAMCFNEI73_pC0034 [rbsC], SAMCFNEI73_pC0119 [rbsC], SAMCFNEI73_pC0465 [rbsC], SAMCFNEI73_pC2013 [rbsC], SAMCFNEI73_pC2014 [rbsC]) + rbsB group (rbsB, SAMCFNEI73_Ch0020 [rbsB], SAMCFNEI73_pA0157 [rbsB], SAMCFNEI73_pB0462 [rbsB], SAMCFNEI73_pC0120 [rbsB], SAMCFNEI73_pC0286 [rbsB], SAMCFNEI73_pC1104 [rbsB], SAMCFNEI73_pC2016 [rbsB]) (relation type not given).
  D-Galactofuranose is linked to the complex of SAMCFNEI73_pC1086 [ytfQ] + SAMCFNEI73_pC1087 [ytfR] + SAMCFNEI73_pC1088 [ytfT]/SAMCFNEI73_pC1089 [ytfT] (relation type not given).
  D-Fructose is linked to the complex of rbsA + rbsC + SAMCFNEI73_Ch0479 [frcB] (relation type not given).
  D-Rhamnose is linked to the complex of rbsA + rbsC + rhaP + lsrB (relation type not given).
  Erythritol is linked to the complex of rbsA + rbsC + rbsB (relation type not given).
  sn-Glycerol 3-phosphate is linked to the complex of ugpC + ugpE + ugpA + ugpB (relation type not given).
  myo-Inositol is linked to the complex of SAMCFNEI73_pC0586 [inositol transport system ATP-binding protein]/SAMCFNEI73_pC1578 [inositol transport system ATP-binding protein] + mglC/SAMCFNEI73_pC1595 [inositol transport system permease protein] + mocB/SAMCFNEI73_pC0629 [inositol transport system substrate-binding protein]/SAMCFNEI73_pC1596 [inositol transport system substrate-binding protein] (relation type not given).
  Glycerol is linked to the complex of ugpC + sugB + malF + SAMCFNEI73_Ch3466 [glpV] (relation type not given).

[Genes]
  SAMCFNEI73_pB0286: sulfate-binding protein Sbp [K02048]
  SAMCFNEI73_pC1435: sulfate-binding protein Sbp [K02048]
  sbp (SAMCFNEI73_pB0284): sulfate-binding protein Sbp [K23163]
  sbp (SAMCFNEI73_pC0765): sulfate-binding protein Sbp [K23163]
  sbp (SAMCFNEI73_pC1433): sulfate-binding protein Sbp [K23163]
  cysU (SAMCFNEI73_pC0764): sulfate transport system permease CysT [K02046]
  cysW (SAMCFNEI73_pC0763): sulfate transport system permease CysW [K02047]
  cysA (SAMCFNEI73_pB0285): sulfate/thiosulfate import ATP-binding protein CysA 2 [K02045; EC 7.3.2.3]
  cysA (SAMCFNEI73_pC0762): sulfate/thiosulfate import ATP-binding protein CysA 2 [K02045; EC 7.3.2.3]
  cysA (SAMCFNEI73_pC1434): sulfate/thiosulfate import ATP-binding protein CysA 2 [K02045; EC 7.3.2.3]
  nrtA (SAMCFNEI73_pC0850): nitrate transport protein NrtA [K15576]
  nrtB (SAMCFNEI73_pC0849): nitrate transport permease protein NrtB [K15577]
  nasD (SAMCFNEI73_pC0848): nitrate transport protein NasD [K15578; EC 7.3.2.4]
  SAMCFNEI73_pC1185: taurine-binding protein [K15551]
  SAMCFNEI73_pC1187: taurine ABC transporter permease [K15552]
  SAMCFNEI73_pC1186: taurine ABC transporter ATP-binding protein [K10831; EC 7.6.2.7]
  ssuA (SAMCFNEI73_Ch2899): aliphatic sulfonates-binding protein SsuA [K15553]
  SAMCFNEI73_pB0270: alkanesulfonates-binding protein [K15553]
  ssuA (SAMCFNEI73_pB0283): aliphatic sulfonates-binding protein [K15553]
  SAMCFNEI73_pC1414: organosulfonate ABC transporter substrate-binding protein [K15553]
  ssuA (SAMCFNEI73_pC1432): aliphatic sulfonates-binding protein [K15553]
  ssuC (SAMCFNEI73_Ch2897): aliphatic sulfonates ABC transporter permease [K15554]
  ssuC (SAMCFNEI73_pB0282): aliphatic sulfonates transport permease protein SsuC [K15554]
  SAMCFNEI73_pC1413: alkanesulfonates transport system permease protein [K15554]
  ssuC (SAMCFNEI73_pC1431): aliphatic sulfonates transport permease protein SsuC [K15554]
  ssuB (SAMCFNEI73_Ch2896): aliphatic sulfonates transporter ATP-binding protein SsuB [K15555; EC 7.6.2.14]
  SAMCFNEI73_pB0266: organosulfonate ABC transporter ATP-binding protein [K15555; EC 7.6.2.14]
  ssuB (SAMCFNEI73_pB0281): aliphatic sulfonates transporter ATP-binding protein SsuB [K15555; EC 7.6.2.14]
  SAMCFNEI73_pC1412: urea carboxylase-related ABC transporter, ATPase protein [K15555; EC 7.6.2.14]
  ssuB (SAMCFNEI73_pC1430): aliphatic sulfonates transporter ATP-binding protein SsuB [K15555; EC 7.6.2.14]
  modA (SAMCFNEI73_Ch3356): molybdate-binding periplasmic protein [K02020]
  SAMCFNEI73_pC0236: ABC transport system, periplasmic component [K02020]
  modB (SAMCFNEI73_Ch3357): molybdenum transport system permease protein ModB [K02018]
  modC (SAMCFNEI73_Ch3358): molybdenum import ATP-binding protein ModC [K02017; EC 7.3.2.5]
  futA (SAMCFNEI73_Ch0759): iron uptake protein A1 [K02012]
  SAMCFNEI73_Ch2334: ABC transporter substrate-binding protein [K02012]
  SAMCFNEI73_pC0324: ABC-type Fe3+ transport system, periplasmic component [K02012]
  SAMCFNEI73_pC0581: iron ABC transporter, substrate-binding protein [K02012]
  SAMCFNEI73_Ch0728: ABC transporter permease [K02011]
  SAMCFNEI73_pC0325: binding-protein-dependent transport systems inner membrane component [K02011]
  potA (SAMCFNEI73_Ch1661): spermidine/putrescine import ATP-binding protein PotA [K02010; EC 7.2.2.7]
  potA (SAMCFNEI73_Ch2332): spermidine/putrescine import ATP-binding protein PotA [K02010; EC 7.2.2.7]
  SAMCFNEI73_pC0326: putrescine transport ATP-binding protein PotA [K02010; EC 7.2.2.7]
  thiB (SAMCFNEI73_Ch3633): thiamine-binding periplasmic protein ThiB [K02064]
  thiP (SAMCFNEI73_Ch3634): thiamine transport system permease ThiP [K02063]
  thiQ (SAMCFNEI73_Ch3635): thiamine import ATP-binding protein ThiQ [K02062; EC 7.6.2.15]
  nspS (SAMCFNEI73_Ch0901): spermidine/putrescine ABC transporter periplasmic spermidine/putrescine-binding protein [K11069]
  potD (SAMCFNEI73_Ch2513): PotD, Spermidine/putrescine-binding periplasmic protein PotD [K11069]
  SAMCFNEI73_pC1560: putrescine ABC transporter putrescine-binding protein PotF [K11069]
  SAMCFNEI73_pC1612: ABC transporter substrate-binding protein [K11069]
  potC (SAMCFNEI73_Ch2515): PotC, ABC-type spermidine/putrescine transport system, permease component II PotC [K11070]
  SAMCFNEI73_pC1561: spermidine putrescine ABC transporter permease component potC [K11070]
  potB (SAMCFNEI73_pC1610): spermidine/putrescine transport system permease PotB [K11070]
  potB (SAMCFNEI73_Ch2514): ABC-type spermidine/putrescine transport system, permease component I PotB [K11071]
  potA (SAMCFNEI73_Ch2512): PotA, ABC-type spermidine/putrescine transport system, ATPase component PotA [K11072; EC 7.6.2.11]
  SAMCFNEI73_pC1562: putrescine transport ATP-binding protein PotA [K11072; EC 7.6.2.11]
  potA (SAMCFNEI73_pC1611): spermidine/putrescine import ATP-binding protein PotA [K11072; EC 7.6.2.11]
  potF (SAMCFNEI73_Ch0722): putrescine-binding periplasmic protein PotF [K11073]
  potI (SAMCFNEI73_Ch0725): putrescine transport system permease PotI [K11074]
  potH (SAMCFNEI73_Ch0724): putrescine transport system permease PotH [K11075]
  potG (SAMCFNEI73_Ch0723): putrescine transport ATP-binding protein PotG [K11076; EC 7.6.2.16]
  attC (SAMCFNEI73_pC1390): transporter AttC [K11077]
  attB (SAMCFNEI73_pC1389): AttB-like ABC transporter, permease protein AttB [K11078]
  potB (SAMCFNEI73_pC1388): spermidine/putrescine transport system permease PotB [K11079]
  potA (SAMCFNEI73_pC1387): spermidine/putrescine import ATP-binding protein PotA [K11080]
  SAMCFNEI73_Ch0588: amino acid ABC transporter substrate-binding protein [K02002]
  prox (SAMCFNEI73_Ch0612): glycine betaine-binding periplasmic protein Flags: Precursor [K02002]
  SAMCFNEI73_Ch0741: proline racemase [K02002]
  SAMCFNEI73_Ch0746: glycine betaine/L-proline ABC transporter, substrate-binding protein [K02002]
  SAMCFNEI73_Ch1107: amino acid ABC-transporter permease protein [K02002]
  SAMCFNEI73_Ch2202: ABC transporter substrate-binding protein [K02002]
  SAMCFNEI73_Ch2698: proline/glycine betaine ABC transporter, substrate-binding protein [K02002]
  SAMCFNEI73_Ch3064: ABC transporter substrate-binding protein [K02002]
  proX (SAMCFNEI73_Ch3110): glycine betaine-binding periplasmic protein Flags: Precursor [K02002]
  proX (SAMCFNEI73_pA0154): L-proline glycine betaine binding ABC transporter protein ProX [K02002]
  SAMCFNEI73_pC0245: L-proline glycine betaine binding ABC transporter protein ProX [K02002]
  proX (SAMCFNEI73_pC0407): L-proline glycine betaine binding ABC transporter protein ProX [K02002]
  proX (SAMCFNEI73_pC1809): L-proline glycine betaine binding ABC transporter protein ProX [K02002]
  proX (SAMCFNEI73_pC2038): L-proline glycine betaine binding ABC transporter protein ProX [K02002]
  proW (SAMCFNEI73_Ch0607): glycine betaine transport system permease protein opuAB [K02001]
  proW (SAMCFNEI73_Ch0745): glycine betaine/L-proline transport system permease ProW [K02001]
  proW (SAMCFNEI73_Ch1108): glycine betaine/L-proline transport system permease ProW [K02001]
  opuA (SAMCFNEI73_Ch2699): glycine betaine transport system permease protein OpuAB [K02001]
  proW (SAMCFNEI73_Ch3065): glycine betaine/L-proline transport system permease ProW [K02001]
  proW (SAMCFNEI73_Ch3107): glycine betaine/L-proline transport system permease protein proW [K02001]
  proW (SAMCFNEI73_Ch3108): glycine betaine/L-proline transport system permease protein ProW [K02001]
  SAMCFNEI73_pC0406: binding-protein-dependent transport systems inner membrane component [K02001]
  SAMCFNEI73_pC1806: OsmC-like protein [K02001]
  SAMCFNEI73_pC1807: epoxide hydrolase protein [K02001]
  proV (SAMCFNEI73_Ch0606): ABC glycine betaine/L-proline transporter, ATPase subunit [K02000; EC 7.6.2.9]
  opuA (SAMCFNEI73_Ch0744): glycine betaine transport ATP-binding protein OpuAA [K02000; EC 7.6.2.9]
  opuA (SAMCFNEI73_Ch2204): glycine betaine transport ATP-binding protein OpuAA [K02000; EC 7.6.2.9]
  proV (SAMCFNEI73_Ch2700): glycine betaine/L-proline ABC transporter ATP-binding protein [K02000; EC 7.6.2.9]
  proV (SAMCFNEI73_Ch3066): glycine betaine/L-proline ABC transporter ATP-binding protein [K02000; EC 7.6.2.9]
  proV (SAMCFNEI73_Ch3109): glycine betaine/proline ABC transporter (ATP-binding protein) [K02000; EC 7.6.2.9]
  SAMCFNEI73_pC0405: ABC transporter related [K02000; EC 7.6.2.9]
  glxA (SAMCFNEI73_pC1808): HTH-type transcriptional regulator GlxA [K02000; EC 7.6.2.9]
  osmF (SAMCFNEI73_pC0912): osmoprotectant uptake system substrate-binding protein OsmF [K05845]
  SAMCFNEI73_pC0913: osmoprotectant uptake system permease protein YehY [K05846]
  SAMCFNEI73_pC0915: osmoprotectant uptake system permease protein YehW [K05846]
  SAMCFNEI73_pC0914: osmoprotectant uptake system ATP-binding protein YehX [K05847; EC 7.6.2.9]
  smoK (SAMCFNEI73_Ch0173): ATP-binding transport protein SmoK [K10111; EC 7.5.2.-]
  smoK (SAMCFNEI73_Ch2810): ATP-binding transport protein SmoK [K10111; EC 7.5.2.-]
  SAMCFNEI73_pA0081: various polyols ABC transporter, ATP-binding component [K10111; EC 7.5.2.-]
  aglK (SAMCFNEI73_pC0058): alpha-glucoside transport ATP-binding protein AglK [K10111; EC 7.5.2.-]
  malK (SAMCFNEI73_pC0920): maltose/maltodextrin import ATP-binding protein MalK [K10111; EC 7.5.2.-]
  ugpC (SAMCFNEI73_pC1195): sn-glycerol-3-phosphate import ATP-binding protein UgpC [K10111; EC 7.5.2.-]
  malK (SAMCFNEI73_pC1228): maltose/maltodextrin import ATP-binding protein MalK [K10111; EC 7.5.2.-]
  lacK (SAMCFNEI73_pC1276): lactose transport ATP-binding protein LacK [K10111; EC 7.5.2.-]
  SAMCFNEI73_pC1944: various polyols ABC transporter, ATP-binding component [K10111; EC 7.5.2.-]
  aglK (SAMCFNEI73_Ch1261): alpha-glucoside transport ATP-binding protein AglK [K10112; EC 7.5.2.-]
  ugpC (SAMCFNEI73_Ch2156): sn-glycerol-3-phosphate import ATP-binding protein UgpC [K10112; EC 7.5.2.-]
  malK (SAMCFNEI73_Ch2884): ABC transporter, ATP-binding protein,Maltose/maltodextrin import [K10112; EC 7.5.2.-]
  ugpC (SAMCFNEI73_Ch3687): sn-glycerol-3-phosphate import ATP-binding protein UgpC [K10112; EC 7.5.2.-]
  ugpC (SAMCFNEI73_pB0430): glycerol-3-phosphate ABC transporter, ATP-binding protein UgpC [K10112; EC 7.5.2.-]
  ugpC (SAMCFNEI73_pC0471): sn-glycerol-3-phosphate import ATP-binding protein UgpC [K10112; EC 7.5.2.-]
  msmX (SAMCFNEI73_pC0569): maltodextrin import ATP-binding protein MsmX [K10112; EC 7.5.2.-]
  SAMCFNEI73_pC0616: ABC transporter ATP-binding protein y4oS [K10112; EC 7.5.2.-]
  SAMCFNEI73_pC0682: ABC transporter ATP-binding protein [K10112; EC 7.5.2.-]
  malK (SAMCFNEI73_pC0715): maltose/maltodextrin transport ATP-binding protein MalK [K10112; EC 7.5.2.-]
  SAMCFNEI73_pC0773: ABC transporter ATP-binding protein y4oS [K10112; EC 7.5.2.-]
  SAMCFNEI73_pC0905: ABC transporter ATP-binding protein YurJ [K10112; EC 7.5.2.-]
  SAMCFNEI73_pC1091: ABC transporter ATP-binding protein y4oS [K10112; EC 7.5.2.-]
  ugpC (SAMCFNEI73_pC1170): sn-glycerol-3-phosphate import ATP-binding protein UgpC [K10112; EC 7.5.2.-]
  SAMCFNEI73_pC1171: ABC transporter ATP-binding protein YurJ [K10112; EC 7.5.2.-]
  SAMCFNEI73_pC1464: sugar ABC transporter ATP-binding protein [K10112; EC 7.5.2.-]
  ugpC (SAMCFNEI73_pC1622): sn-glycerol-3-phosphate import ATP-binding protein UgpC [K10112; EC 7.5.2.-]
  SAMCFNEI73_Ch0177: family 1 extracellular solute-binding protein [K10117]
  SAMCFNEI73_pC0679: periplasmic binding ABC transporter protein [K10117]
  SAMCFNEI73_Ch0176: ABC transporter permease YurN [K10118]
  SAMCFNEI73_pC0680: transport system permease ABC transporter protein [K10118]
  SAMCFNEI73_Ch0175: ABC transporter permease [K10119]
  araQ (SAMCFNEI73_pC0681): L-arabinose transport system permease protein araQ [K10119]
  lacE (SAMCFNEI73_pC2002): lactose-binding protein LacE [K10188]
  lacF (SAMCFNEI73_pC2003): lactose transport system permease protein LacF [K10189]
  lacG (SAMCFNEI73_pC2004): lactose transport system permease LacG [K10190]
  lacK (SAMCFNEI73_pC2006): lactose transport ATP-binding protein LacK [K10191]
  SAMCFNEI73_Ch2813: mannitol ABC transporter substrate-binding protein [K10227]
  SAMCFNEI73_pA0084: mannitol ABC transporter substrate-binding protein [K10227]
  SAMCFNEI73_Ch2812: ABC transporter permease y4oQ [K10228]
  SAMCFNEI73_pA0083: various polyols ABC transporter, permease component 1 [K10228]
  SAMCFNEI73_Ch2811: ABC transporter permease y4oR [K10229]
  SAMCFNEI73_pA0082: various polyols ABC transporter, permease component 2 [K10229]
  aglE (SAMCFNEI73_Ch0700): alpha-glucosides-binding periplasmic protein AglE [K10232]
  aglF (SAMCFNEI73_Ch0701): alpha-glucoside transport system permease protein AglF [K10233]
  aglG (SAMCFNEI73_Ch0702): alpha-glucoside transport system permease protein AglG [K10234]
  aglK (SAMCFNEI73_Ch0704): alpha-glucoside transport ATP-binding protein AglK [K10235]
  SAMCFNEI73_pC1190: sugar-binding protein [K17241]
  SAMCFNEI73_pC1196: ABC transporter permease YurN [K17242]
  araQ (SAMCFNEI73_pC1197): L-arabinose transport system permease AraQ [K17243]
  SAMCFNEI73_pC0055: ABC transporter substrate-binding protein [K10236]
  thuF (SAMCFNEI73_pC0056): trehalose/maltose ABC transporter permease [K10237]
  thuG (SAMCFNEI73_pC0057): trehalose/maltose ABC transporter permease [K10238]
  chvE (SAMCFNEI73_Ch2752): multiple sugar-binding periplasmic receptor ChvE [K10546]
  xylH (SAMCFNEI73_Ch2749): xylose transport system permease protein XylH [K10547]
  araG (SAMCFNEI73_Ch2750): L-arabinose transport ATP-binding protein AraG [K10548; EC 7.5.2.-]
  SAMCFNEI73_Ch2061: ABC transporter substrate-binding protein [K02067]
  SAMCFNEI73_Ch2063: toulene ABC transporter permease [K02066]
  SAMCFNEI73_Ch2062: ABC transporter ATP-binding protein [K02065]
  SAMCFNEI73_Ch0188: basic membrane lipoprotein [K07335]
  SAMCFNEI73_Ch1727: purine-binding protein [K07335]
  SAMCFNEI73_Ch0113: ABC transporter permease YufP [K23535]
  SAMCFNEI73_Ch1725: ABC transporter permease YufP [K23535]
  SAMCFNEI73_Ch0114: ABC transporter permease YufQ [K23536]
  SAMCFNEI73_Ch1726: ABC transporter [K23536]
  SAMCFNEI73_Ch0112: ABC transporter ATP-binding protein YufO [K23537]
  SAMCFNEI73_Ch1724: ABC transporter ATP-binding protein YufO [K23537]
  SAMCFNEI73_Ch2159: sugar-binding periplasmic protein [K17315]
  SAMCFNEI73_Ch3684: sugar-binding periplasmic protein [K17315]
  SAMCFNEI73_pC1467: sugar ABC transporter substrate-binding protein [K17315]
  SAMCFNEI73_Ch2158: ABC transporter permease [K17316]
  SAMCFNEI73_Ch3685: ABC transporter permease [K17316]
  SAMCFNEI73_pC1466: sugar ABC transporter permease [K17316]
  SAMCFNEI73_Ch2157: ABC transporter permease [K17317]
  SAMCFNEI73_Ch3686: ABC transporter permease [K17317]
  SAMCFNEI73_pC1465: sugar ABC transporter permease [K17317]
  SAMCFNEI73_Ch0020: periplasmic binding protein/LacI transcriptional regulator [K10439]
  rbsB (SAMCFNEI73_Ch2117): HTH-type transcriptional repressor purR Purine nucleotide synthesis repressor, Pur regulon repressor [K10439]
  SAMCFNEI73_pA0157: ABC transporter periplasmic-binding protein y4mI precursor [K10439]
  SAMCFNEI73_pB0462: sugar ABC transporter substrate-binding protein [K10439]
  rbsB (SAMCFNEI73_pC0033): D-ribose-binding periplasmic protein [K10439]
  SAMCFNEI73_pC0120: sugar ABC transporter substrate-binding protein [K10439]
  SAMCFNEI73_pC0286: ribose ABC transporter substrate binding protein [K10439]
  rbsB (SAMCFNEI73_pC0462): ABC ribose transporter substrate-binding protein [K10439]
  SAMCFNEI73_pC1104: sugar ABC transporter periplasmic sugar-binding protein [K10439]
  rbsB (SAMCFNEI73_pC1936): D-ribose-binding protein RbsB [K10439]
  SAMCFNEI73_pC2016: ribose ABC transporter substrate-binding protein [K10439]
  rbsC (SAMCFNEI73_Ch0022): ribose transport system permease RbsC [K10440]
  rbsC (SAMCFNEI73_Ch2115): ribose transport system permease RbsC [K10440]
  SAMCFNEI73_pA0158: ribose ABC transport system, permease protein RbsC [K10440]
  rbsC (SAMCFNEI73_pB0460): ribose transport system permease RbsC [K10440]
  SAMCFNEI73_pC0034: sugar ABC transporter permease [K10440]
  SAMCFNEI73_pC0119: sugar ABC transporter permease [K10440]
  rbsC (SAMCFNEI73_pC0288): ribose transport system permease RbsC [K10440]
  SAMCFNEI73_pC0465: sugar ABC transporter permease [K10440]
  rbsC (SAMCFNEI73_pC0466): ribose transport system permease RbsC [K10440]
  rbsC (SAMCFNEI73_pC0556): ribose transport system permease RbsC [K10440]
  rbsC (SAMCFNEI73_pC1101): ribose transport system permease RbsC [K10440]
  rbsC (SAMCFNEI73_pC1937): ribose transport system permease RbsC [K10440]
  SAMCFNEI73_pC2013: ribose ABC transporter permease [K10440]
  SAMCFNEI73_pC2014: ribose ABC transporter permease [K10440]
  rbsA (SAMCFNEI73_Ch0021): ribose import ATP-binding protein RbsA [K10441; EC 7.5.2.7]
  rbsA (SAMCFNEI73_Ch2116): ribose import ATP-binding protein RbsA [K10441; EC 7.5.2.7]
  SAMCFNEI73_pA0159: ribose ABC transport system, ATP-binding protein RbsA [K10441; EC 7.5.2.7]
  rbsA (SAMCFNEI73_pB0461): ribose import ATP-binding protein RbsA [K10441; EC 7.5.2.7]
  SAMCFNEI73_pC0035: sugar ABC transporter ATP-binding protein [K10441; EC 7.5.2.7]
  SAMCFNEI73_pC0118: ribose/galactose/methyl galactoside import ATP-binding protein 2 [K10441; EC 7.5.2.7]
  rbsA (SAMCFNEI73_pC0287): ribose import ATP-binding protein RbsA [K10441; EC 7.5.2.7]
  rbsA (SAMCFNEI73_pC0464): ribose import ATP-binding protein RbsA [K10441; EC 7.5.2.7]
  rbsA (SAMCFNEI73_pC0557): ribose import ATP-binding protein RbsA [K10441; EC 7.5.2.7]
  SAMCFNEI73_pC1935: ribose/galactose/methyl galactoside import ATP-binding protein 1 [K10441; EC 7.5.2.7]
  SAMCFNEI73_pC2015: ribose/galactose/methyl galactoside import ATP-binding protein [K10441; EC 7.5.2.7]
  SAMCFNEI73_pC1086: ABC transporter periplasmic-binding protein YtfQ [K23508]
  SAMCFNEI73_pC1088: inner membrane ABC transporter permease protein YtfT [K23509]
  SAMCFNEI73_pC1089: inner membrane ABC transporter permease YjfF [K23509]
  SAMCFNEI73_pC1087: ABC transporter ATP-binding protein YtfR [K10820; EC 7.5.2.9]
  xylF (SAMCFNEI73_Ch2760): D-xylose-binding periplasmic protein XylF [K10543]
  xylH (SAMCFNEI73_Ch2761): xylose transport system permease protein XylH [K10544]
  rbsA (SAMCFNEI73_Ch2762): ribose import ATP-binding protein RbsA [K10545; EC 7.5.2.10]
  SAMCFNEI73_Ch0479: periplasmic binding protein/LacI transcriptionalregulator [K10552]
  rbsC (SAMCFNEI73_Ch0480): ribose transport system permease RbsC [K10553]
  rbsA (SAMCFNEI73_Ch0481): ribose import ATP-binding protein RbsA [K10554]
  lsrB (SAMCFNEI73_Ch0633): autoinducer 2-binding protein LsrB [K10559]
  rhaP (SAMCFNEI73_Ch0635): ABC transporter monosaccharide permease [K10560]
  rbsC (SAMCFNEI73_Ch0636): ribose transport system permease RbsC [K10561]
  rbsA (SAMCFNEI73_Ch0634): ribose import ATP-binding protein RbsA [K10562; EC 7.5.2.-]
  rbsB (SAMCFNEI73_pC0427): D-ribose-binding periplasmic protein RbsB [K17202]
  rbsC (SAMCFNEI73_pC0430): ribose transport system permease RbsC [K17203]
  rbsA (SAMCFNEI73_pC0429): ribose import ATP-binding protein RbsA [K17204]
  mocB (SAMCFNEI73_pC0587): rhizopine-binding protein MocB [K17213]
  SAMCFNEI73_pC0629: inositol transport system sugar-binding protein [K17213]
  SAMCFNEI73_pC1596: inositol transport system sugar-binding protein [K17213]
  mglC (SAMCFNEI73_pC0585): galactoside transport system permease protein MglC [K17214]
  SAMCFNEI73_pC1595: inositol transport system permease protein [K17214]
  SAMCFNEI73_pC0586: ribose/galactose/methyl galactoside import ATP-binding protein 2 [K17215]
  SAMCFNEI73_pC1578: ribose/galactose/methyl galactoside import ATP-binding protein 2 [K17215]
  SAMCFNEI73_Ch3466: glycerol-3-phosphate and glycerol ABC transporter, periplasmic solute-binding component [K17321]
  malF (SAMCFNEI73_Ch3463): trehalose/maltose transport system permease protein MalF [K17322]
  sugB (SAMCFNEI73_Ch3464): trehalose transport system permease protein SugB [K17323]
  ugpC (SAMCFNEI73_Ch3461): sn-glycerol-3-phosphate import ATP-binding protein UgpC [K17324]
  ugpB (SAMCFNEI73_Ch0334): sn-glycerol 3-phosphate ABC transporter substrate-binding protein [K05813]
  ugpB (SAMCFNEI73_pC1054): sn-glycerol 3-phosphate ABC transporter substrate-binding protein [K05813]
  ugpA (SAMCFNEI73_Ch0335): sn-glycerol-3-phosphate transport system permease UgpA [K05814]
  ugpA (SAMCFNEI73_pC1053): sn-glycerol-3-phosphate transport system permease UgpA [K05814]
  ugpE (SAMCFNEI73_Ch0336): sn-glycerol-3-phosphate transport system permease UgpE [K05815]
  ugpE (SAMCFNEI73_pC1052): sn-glycerol-3-phosphate transport system permease UgpE [K05815]
  ugpC (SAMCFNEI73_Ch0337): sn-glycerol-3-phosphate import ATP-binding protein [K05816; EC 7.6.2.10]
  ugpC (SAMCFNEI73_pC1051): sn-glycerol-3-phosphate import ATP-binding protein UgpC [K05816; EC 7.6.2.10]
  pstS (SAMCFNEI73_Ch0500): phosphate-binding protein PstS [K02040]
  SAMCFNEI73_pC1783: phosphate ABC transporter substrate-binding protein [K02040]
  pstC (SAMCFNEI73_Ch0501): phosphate transport system permease protein PstC [K02037]
  SAMCFNEI73_pC1782: phosphate ABC transporter permease [K02037]
  SAMCFNEI73_Ch0502: ABC transporter permease protein YqgI [K02038]
  SAMCFNEI73_pC1781: phosphate ABC transporter permease [K02038]
  pstB (SAMCFNEI73_Ch0503): phosphate import ATP-binding protein PstB [K02036; EC 7.3.2.1]
  pstB (SAMCFNEI73_pC1780): phosphate import ATP-binding protein PstB [K02036; EC 7.3.2.1]
  phoD (SAMCFNEI73_pC0944): phosphonate ABC transporter substrate-binding protein [K02044]
  phnE (SAMCFNEI73_pC0942): phosphonates transport system permease protein phnE [K02042]
  phnE (SAMCFNEI73_pC0943): phosphonates transport system permease protein phnE [K02042]
  phnC (SAMCFNEI73_pC0945): phosphonates import ATP-binding protein PhnC [K02041; EC 7.3.2.2]
  glnH (SAMCFNEI73_pB0363): glutamine-binding periplasmic protein [K10036]
  glnP (SAMCFNEI73_pB0362): glutamine transport system permease protein GlnP [K10037]
  glnQ (SAMCFNEI73_pB0361): glutamine transport ATP-binding protein GlnQ [K10038; EC 7.4.2.1]
  aapJ (SAMCFNEI73_Ch1607): general L-amino acid-binding periplasmic protein AapJ [K09969]
  SAMCFNEI73_Ch2933: amino acid ABC transporter substrate-binding protein [K09969]
  aapQ (SAMCFNEI73_Ch1606): general L-amino acid transport system permease protein AapQ [K09970]
  SAMCFNEI73_Ch2934: glutamate/glutamine/aspartate/asparagine transport system permease protein bztB [K09970]
  gltJ (SAMCFNEI73_pB0195): glutamate Aspartate transport system permease protein GltJ [K09970]
  aapM (SAMCFNEI73_Ch1605): general L-amino acid transport system permease protein AapM [K09971]
  SAMCFNEI73_Ch2935: glutamate transport membrane-spanning protein [K09971]
  SAMCFNEI73_pB0194: amino acid ABC transporter permease [K09971]
  aapP (SAMCFNEI73_Ch1604): general L-amino acid transport ATP-binding protein AapP [K09972; EC 7.4.2.1]
  SAMCFNEI73_Ch2936: glutamate/glutamine/aspartate/asparagine ABC transporter, ATP-binding protein [K09972; EC 7.4.2.1]
  SAMCFNEI73_Ch3657: extracellular solute-binding protein, family 3 [K02424]
  SAMCFNEI73_Ch3658: amino acid ABC transporter permease [K10009]
  tcyC (SAMCFNEI73_Ch3659): L-cystine import ATP-binding protein TcyC [K10010; EC 7.4.2.1]
  SAMCFNEI73_Ch0977: Leu/Ile/Val-binding protein [K01999]
  SAMCFNEI73_Ch1908: ABC transporter substrate-binding protein [K01999]
  SAMCFNEI73_Ch2419: branched chain amino acid ABC transporter substrate-binding protein [K01999]
  SAMCFNEI73_Ch2850: Leu/Ile/Val-binding protein [K01999]
  SAMCFNEI73_Ch3393: ABC transporter substrate-binding protein [K01999]
  SAMCFNEI73_pA0203: branched-chain amino acid ABC transporter, amino acid-binding protein [K01999]
  SAMCFNEI73_pC0298: branched-chain amino acid ABC transporter, amino acid-binding protein [K01999]
  SAMCFNEI73_pC0868: Leu/Ile/Val-binding protein [K01999]
  SAMCFNEI73_pC1067: Leu/Ile/Val-binding protein [K01999]
  SAMCFNEI73_pC1449: Leu/Ile/Val-binding protein [K01999]
  SAMCFNEI73_pC1488: branched-chain amino ABC transporter substrate-binding protein [K01999]
  SAMCFNEI73_pC1506: extracellular ligand-binding receptor [K01999]
  SAMCFNEI73_Ch1228: ABC-transporter permease protein [K01997]
  SAMCFNEI73_Ch2420: branched-chain amino acid ABC transporter permease [K01997]
  livH (SAMCFNEI73_Ch2855): high-affinity branched-chain amino acid transport system permease LivH [K01997]
  SAMCFNEI73_Ch3396: ABC transporter permease [K01997]
  livH (SAMCFNEI73_pA0202): high-affinity branched-chain amino acid transport system permease protein LivH [K01997]
  livH (SAMCFNEI73_pC0299): high-affinity branched-chain amino acid transport system permease protein LivH [K01997]
  SAMCFNEI73_pC0869: ABC transporter permease [K01997]
  SAMCFNEI73_pC1451: ABC transporter permease [K01997]
  SAMCFNEI73_pC1491: branched-chain amino acid ABC transporter permease [K01997]
  livH (SAMCFNEI73_pC1504): high-affinity branched-chain amino acid transport system permease LivH [K01997]
  livM (SAMCFNEI73_Ch2421): high-affinity branched-chain amino acid transport system permease LivM [K01998]
  braE (SAMCFNEI73_Ch2854): high-affinity branched-chain amino acid transport system permease BraE [K01998]
  SAMCFNEI73_Ch3397: ABC transporter permease [K01998]
  livM (SAMCFNEI73_pA0201): branched-chain amino acid transport system permease protein LivM [K01998]
  livM (SAMCFNEI73_pC0300): branched-chain amino acid transport system permease protein LivM [K01998]
  SAMCFNEI73_pC0870: branched-chain amino acid ABC transporter permease [K01998]
  livM (SAMCFNEI73_pC1450): branched-chain amino acid transport permease protein [K01998]
  SAMCFNEI73_pC1492: ABC transporter permease [K01998]
  SAMCFNEI73_pC1503: branched-chain amino acid ABC transporter permease [K01998]
  livG (SAMCFNEI73_Ch2422): branched-chain amino acid ABC transporter ATP-binding protein [K01995]
  livG (SAMCFNEI73_Ch2853): high-affinity branched-chain amino acid transport ATP-binding protein LivG [K01995]
  SAMCFNEI73_Ch3394: ABC transporter ATP-binding protein [K01995]
  livG (SAMCFNEI73_pA0200): branched-chain amino acid transport ATP-binding protein LivG [K01995]
  livG (SAMCFNEI73_pC0301): branched-chain amino acid transport ATP-binding protein LivG [K01995]
  livG (SAMCFNEI73_pC0871): high-affinity branched-chain amino acid transport ATP-binding protein LivG [K01995]
  SAMCFNEI73_pC1452: ABC transporter ATP-binding protein [K01995]
  SAMCFNEI73_pC1489: ABC transporter ATP-binding protein [K01995]
  livG (SAMCFNEI73_pC1505): high-affinity branched-chain amino acid transport ATP-binding protein LivG [K01995]
  braG (SAMCFNEI73_Ch2423): high-affinity branched-chain amino acid transporter ATP-binding protein BraG [K01996]
  livF (SAMCFNEI73_Ch2852): high-affinity branched-chain amino acid transport ATP-binding protein LivF [K01996]
  SAMCFNEI73_Ch3395: ABC transporter ATP-binding protein [K01996]
  livF (SAMCFNEI73_pA0199): branched-chain amino acid transport ATP-binding protein LivF [K01996]
  livF (SAMCFNEI73_pC0302): branched-chain amino acid transport ATP-binding protein LivF [K01996]
  livF (SAMCFNEI73_pC0872): high-affinity branched-chain amino acid transport ATP-binding protein LivF [K01996]
  livF (SAMCFNEI73_pC1448): high-affinity branched-chain amino acid transport ATP-binding protein LivF [K01996]
  SAMCFNEI73_pC1490: ABC transporter ATP-binding protein [K01996]
  livF (SAMCFNEI73_pC1502): high-affinity branched-chain amino acid transport ATP-binding protein LivF [K01996]
  metQ (SAMCFNEI73_Ch3317): D-methionine-binding lipoprotein MetQ [K02073]
  metI (SAMCFNEI73_Ch3318): D-methionine transport system permease protein MetI [K02072]
  metN (SAMCFNEI73_Ch3319): methionine import ATP-binding protein MetN [K02071]
  amiC (SAMCFNEI73_pC0456): aliphatic amidase expression-regulating protein AmiC [K11959]
  SAMCFNEI73_pC0457: urea or short-chain amide ABC transporter permease [K11960]
  SAMCFNEI73_pC0458: urea or short-chain amide ABC transporter permease [K11961]
  livG (SAMCFNEI73_pC0459): branched-chain amino acid transport ATP-binding protein LivG [K11962]
  livF (SAMCFNEI73_pC0460): high-affinity branched-chain amino acid transport ATP-binding protein LivF [K11963]
  oppA (SAMCFNEI73_pC0957): periplasmic oligopeptide-binding protein OppA [K15580]
  oppB (SAMCFNEI73_pC0958): oligopeptide transport system permease OppB [K15581]
  oppC (SAMCFNEI73_pC0959): oligopeptide transport system permease OppC [K15582]
  SAMCFNEI73_pC0960: ABC transporter ATP-binding protein YejF [K10823, K15583]
  dppA (SAMCFNEI73_Ch0762): periplasmic dipeptide transport protein DppA [K12368]
  dppB (SAMCFNEI73_Ch0763): dipeptide transport system permease DppB [K12369]
  dppC (SAMCFNEI73_Ch0764): dipeptide transport system permease DppC [K12370]
  dppD (SAMCFNEI73_Ch0765): dipeptide transport ATP-binding protein DppD [K12371]
  dppF (SAMCFNEI73_Ch0766): dipeptide transport ATP-binding protein DppF [K12372]
  SAMCFNEI73_Ch0208: extracellular solute-binding protein, family 5 [K13893]
